Organism: Corynebacterium lowii. Proteins placed by automatic annotation (unreviewed entries).

Sub-pathway: sn-glycerol 3-phosphate from glycerol
Step 1 of 1: glycerol kinase (EC 2.7.1.30). Genes: glpK (Clow_02258, A0A0Q0YLX7)
  glycerol + ATP = sn-glycerol 3-phosphate + ADP + H(+) [RHEA:21644]

Pathway: glycerol degradation via glycerol kinase pathway (polyol metabolism) in Corynebacterium lowii.
